Organism: Lampropedia aestuarii. Proteins placed by automatic annotation (unreviewed entries).

Member: apolipoprotein N-acyltransferase (EC 2.3.1.269). Genes: lnt (E8K88_13205, A0A4S5BM87)
  N-terminal S-1,2-diacyl-sn-glyceryl-L-cysteinyl-[lipoprotein] + a glycerophospholipid = N-acyl-S-1,2-diacyl-sn-glyceryl-L-cysteinyl-[lipoprotein] + a 2-acyl-sn-glycero-3-phospholipid + H(+) [RHEA:48228]

Pathway: lipoprotein biosynthesis (N-acyl transfer) (protein modification) in Lampropedia aestuarii.
